A KEGG organism pathway
Organism: Neptunomonas japonica (Prokaryotes > Bacteria > other Gammaproteobacteria > Neptunomonas)
The steps and any description are KEGG's general ones. This genome's genes are matched to them by orthology.
Only part of this genome's gene assignments is listed here.

Reactions:
  L-Asparagine => L-Aspartate. L-Asparagine + H2O <=> L-Aspartate + Ammonia (R00485, EC 3.5.1.1). Catalysed by L-asparaginase: ansA (NEJAP_3222).
  3-Cyano-L-alanine => gamma-Glutamyl-beta-cyanoalanine. 3-Cyano-L-alanine + L-Glutamate <=> gamma-Glutamyl-beta-cyanoalanine + H2O (R03970, EC 2.3.2.2). Catalysed by gamma-glutamyltranspeptidase / glutathione hydrolase: ggt (NEJAP_2711).
  3-Aminopropiononitrile => gamma-Glutamyl-beta-aminopropiononitrile. 3-Aminopropiononitrile + L-Glutamate <=> gamma-Glutamyl-beta-aminopropiononitrile + H2O (R03971, EC 2.3.2.2). Catalysed by gamma-glutamyltranspeptidase / glutathione hydrolase: ggt.
  Glycine <=> L-Serine. 5,10-Methylenetetrahydrofolate + Glycine + H2O <=> Tetrahydrofolate + L-Serine (R00945, EC 2.1.2.1). Catalysed by glycine hydroxymethyltransferase: NEJAP_0386, NEJAP_0601, NEJAP_2660.

This pathway is Cyanoamino acid metabolism - Neptunomonas japonica.
KEGG pathway njp00460
Class: Metabolism > Metabolism of other amino acids
